TCA cycle in Thermodesulfovibrio yellowstonii DSM 11347

Genome GCF_000020985.1 (Other_Bacteria); 7 of 16 orthologous groups present.

- AcnA, Aconitase A (COG1048; EC 4.2.1.3): THEYE_RS05610 (WP_012545950.1, 647 aa)
- LeuB, Isocitrate dehydrogenase (COG0473; EC 1.1.1.42): THEYE_RS00550 (WP_012546078.1, 372 aa), THEYE_RS06310 (WP_012546683.1, 360 aa)
- SdhA, Succinate dehydrogenase, flavoprotein subunit (COG1053; EC 1.3.5.1): THEYE_RS03810 (WP_012545258.1, 577 aa), THEYE_RS09055 (WP_012545315.1, 662 aa)
- SdhB/FrdB, Succinate dehydrogenase, Fe-S protein subunit (COG0479; EC 1.3.5.1): THEYE_RS03815 (WP_012546880.1, 239 aa)
- TtdA, Fumarate hydratase class I, N-terminal domain (COG1951; EC 4.2.1.2): THEYE_RS02265 (WP_012546091.1, 280 aa)
- FumA, Fumarate hydratase class I, C-terminal domain (COG1838; EC 4.2.1.2): THEYE_RS02270 (WP_012545215.1, 183 aa)
- Mdh, Malate dehydrogenase (COG0039; EC 1.1.1.37): THEYE_RS07840 (WP_012545039.1, 312 aa)
Not found in this genome: GltA (COG0372), AcnB (COG1049), Icd (COG0538), IcdM (COG2838), SucA (COG0567), SucD (COG0074), SucC (COG0045), FumC (COG0114), AllD (COG2055)
